Dopamine biosynthesis in Elachura formosa

Class: Catecholamine biosynthesis. Proteins placed by automatic annotation (unreviewed entries).

Other members. Genes: Th_1 (ELAFOR_R13255, A0A851U1H0)
